Amino sugar and nucleotide sugar metabolism - Mercurialis annua (annual mercury)
KEGG pathway mean00520
Organism: Mercurialis annua (annual mercury) (Eukaryotes > Plants > Eudicots > Spurge family)
Projected from a reference pathway through KEGG orthologs, so not all of it need apply to this organism.
Only part of this genome's gene assignments is listed here.
Class: Metabolism > Glycan biosynthesis and metabolism

## UDP-GlcNAc biosynthesis, eukaryotes, Fru-6P => UDP-GlcNAc (module M00892, complete in this genome)
1) D-Fructose 6-phosphate => D-Glucosamine 6-phosphate. L-Glutamine + D-Fructose 6-phosphate <=> L-Glutamate + D-Glucosamine 6-phosphate (R00768, EC 2.6.1.16). Catalysed by glutamine---fructose-6-phosphate transaminase (isomerizing): 126655555.
2) D-Glucosamine 6-phosphate => N-Acetyl-D-glucosamine 6-phosphate. Acetyl-CoA + D-Glucosamine 6-phosphate <=> CoA + N-Acetyl-D-glucosamine 6-phosphate (R02058, EC 2.3.1.4). Catalysed by glucosamine-phosphate N-acetyltransferase: 126677810.
3) N-Acetyl-D-glucosamine 6-phosphate <=> N-Acetyl-alpha-D-glucosamine 1-phosphate (R08193, EC 5.4.2.3). Catalysed by phosphoacetylglucosamine mutase: 126682860.
4) N-Acetyl-alpha-D-glucosamine 1-phosphate => UDP-N-acetyl-alpha-D-glucosamine. UTP + N-Acetyl-alpha-D-glucosamine 1-phosphate <=> Diphosphate + UDP-N-acetyl-alpha-D-glucosamine (R00416, EC 2.7.7.23). Catalysed by UDP-N-acetylglucosamine/UDP-N-acetylgalactosamine diphosphorylase: 126680878, 126688139.

## UDP-Glc biosynthesis, Glc => UDP-Glc (module M00549, complete in this genome)
1) alpha-D-Glucose => alpha-D-Glucose 6-phosphate. ATP + alpha-D-Glucose <=> ADP + alpha-D-Glucose 6-phosphate (R01786, EC 2.7.1.1). Catalysed by hexokinase: 126655094, 126665440, 126667858, 126668179, 126668476, 126672000, 126682297.
2) alpha-D-Glucose 6-phosphate <=> D-Glucose 1-phosphate. D-Glucose 1-phosphate <=> alpha-D-Glucose 6-phosphate (R00959, EC 5.4.2.2). Catalysed by phosphoglucomutase: 126673167, 126682120.
3) D-Glucose 1-phosphate <=> UDP-glucose. UTP + D-Glucose 1-phosphate <=> Diphosphate + UDP-glucose (R00289, EC 2.7.7.64, 2.7.7.9). Catalysed by UTP--glucose-1-phosphate uridylyltransferase: 126673573, 126677523; UDP-sugar pyrophosphorylase: 126673921, 126676147.

## UDP-Xyl/L-Ara biosynthesis, UDP-Glc => UDP-Xyl => UDP-L-Ala (module M00997, complete in this genome)
1) UDP-glucose => UDP-glucuronate. UDP-glucose + H2O + 2 NAD+ <=> UDP-glucuronate + 2 NADH + 2 H+ (R00286, EC 1.1.1.22). Catalysed by UDPglucose 6-dehydrogenase: 126654135, 126677546, 126687362.
2) UDP-glucuronate => UDP-D-xylose. UDP-glucuronate <=> UDP-D-xylose + CO2 (R01384, EC 4.1.1.35). Catalysed by UDP-glucuronate decarboxylase: 126661111, 126662193, 126665473, 126687060; UDP-apiose/xylose synthase: 126655848.
3) UDP-D-xylose <=> UDP-L-arabinose. UDP-L-arabinose <=> UDP-D-xylose (R01473, EC 5.1.3.5). Catalysed by UDP-arabinose 4-epimerase: 126673944.

## GDP-Man biosynthesis, Man => GDP-Man (module M01015, complete in this genome)
1) D-Mannose => D-Mannose 6-phosphate. ATP + D-Mannose <=> ADP + D-Mannose 6-phosphate (R01326, EC 2.7.1.1). Catalysed by hexokinase: 126655094, 126665440, 126667858, 126668179, 126668476, 126672000, 126682297.
2) D-Mannose 6-phosphate <=> D-Mannose 1-phosphate (R01818, EC 5.4.2.8). Catalysed by phosphomannomutase: 126654151.
3) D-Mannose 1-phosphate <=> GDP-mannose. GTP + D-Mannose 1-phosphate <=> Diphosphate + GDP-mannose (R00885, EC 2.7.7.13). Catalysed by mannose-1-phosphate guanylyltransferase: 126660768, 126671011, 126674154.

## UDP-L-Ara biosynthesis, L-Ala => UDP-L-Ala (module M00998, complete in this genome)
1) L-Arabinose => beta-L-Arabinose 1-phosphate. ATP + L-Arabinose <=> ADP + beta-L-Arabinose 1-phosphate (R01754, EC 2.7.1.46). Catalysed by L-arabinokinase: 126667687, 126673564.
2) beta-L-Arabinose 1-phosphate <=> UDP-L-arabinose. UTP + beta-L-Arabinose 1-phosphate <=> Diphosphate + UDP-L-arabinose (R03077, EC 2.7.7.64). Catalysed by UDP-sugar pyrophosphorylase: 126673921, 126676147.

## UDP-GlcA biosynthesis, myo-inositol => GlcA => UDP-GlcA (module M00994, complete in this genome)
1) myo-Inositol => D-Glucuronate. myo-Inositol + Oxygen <=> D-Glucuronate + H2O (R01184, EC 1.13.99.1). Catalysed by inositol oxygenase: 126666746, 126680594.
2) D-Glucuronate => D-Glucuronate 1-phosphate. ATP + D-Glucuronate <=> ADP + D-Glucuronate 1-phosphate (R01476, EC 2.7.1.43). Catalysed by glucuronokinase: 126675442.
3) D-Glucuronate 1-phosphate <=> UDP-glucuronate. UTP + D-Glucuronate 1-phosphate <=> Diphosphate + UDP-glucuronate (R01381, EC 2.7.7.64). Catalysed by UDP-sugar pyrophosphorylase: 126673921, 126676147.

## GDP-L-Fuc biosynthesis, L-Fuc => GDP-L-Fuc (module M01001, complete in this genome)
1) L-Fucose => L-Fucose 1-phosphate. ATP + L-Fucose <=> ADP + L-Fucose 1-phosphate (R03161, EC 2.7.1.52). Catalysed by fucokinase / fucose-1-phosphate guanylyltransferase: 126686956.
2) L-Fucose 1-phosphate <=> GDP-L-fucose. GTP + L-Fucose 1-phosphate <=> Diphosphate + GDP-L-fucose (R01951, EC 2.7.7.30). Catalysed by fucokinase / fucose-1-phosphate guanylyltransferase: 126686956.

## Further reactions
- N-Acetyl-alpha-D-galactosamine 1-phosphate <=> UDP-N-acetyl-D-galactosamine. UTP + N-Acetyl-alpha-D-galactosamine 1-phosphate <=> Diphosphate + UDP-N-acetyl-D-galactosamine (R10183, EC 2.7.7.83). Catalysed by UDP-N-acetylglucosamine/UDP-N-acetylgalactosamine diphosphorylase: 126680878, 126688139.
- N-Acetyl-D-glucosamine => N-Acetyl-D-glucosamine 6-phosphate. ATP + N-Acetyl-D-glucosamine <=> ADP + N-Acetyl-D-glucosamine 6-phosphate (R01201, EC 2.7.1.59). Catalysed by N-acetylglucosamine kinase: 126671985, 126679308.
- D-Fructose 6-phosphate <=> D-Mannose 6-phosphate. D-Mannose 6-phosphate <=> D-Fructose 6-phosphate (R00772, EC 5.3.1.8). Catalysed by mannose-6-phosphate isomerase: 126679577.
- alpha-D-Galactose 1-phosphate <=> UDP-alpha-D-galactose. UDP-glucose + alpha-D-Galactose 1-phosphate <=> D-Glucose 1-phosphate + UDP-alpha-D-galactose (R00955, EC 2.7.7.12). Catalysed by UDPglucose--hexose-1-phosphate uridylyltransferase: 126685885.
- UDP-glucuronate <=> UDP-D-galacturonate (R01385, EC 5.1.3.6). Catalysed by UDP-glucuronate 4-epimerase: 126668816, 126669799, 126674280, 126677751, 126686570.
- UDP-glucose <=> UDP-alpha-D-galactose (R00291, EC 5.1.3.2). Catalysed by UDP-glucose 4-epimerase: 126676975, 126677018.
- Chitin => N-Acetyl-D-glucosamine. Chitin + H2O <=> N-Acetyl-D-glucosamine + Chitin (R01206, EC 3.2.1.14). Catalysed by chitinase: 126664773, 126666064, 126666141, 126668005, 126669732, 126671904, 126673211, 126674225, 126678256, 126679031; basic endochitinase B: 126676695, 126676696, 126680623, 126680624.
- D-Glucosamine => D-Glucosamine 6-phosphate. ATP + D-Glucosamine <=> ADP + D-Glucosamine 6-phosphate (R01961, EC 2.7.1.1). Catalysed by hexokinase: 126655094, 126665440, 126667858, 126668179, 126668476, 126672000, 126682297.
- Chitin => Chitobiose. Chitin + H2O <=> Chitobiose + Chitin (R02334, EC 3.2.1.14). Catalysed by chitinase: 126664773, 126666064, 126666141, 126668005, 126669732, 126671904, 126673211, 126674225, 126678256, 126679031; basic endochitinase B: 126676695, 126676696, 126680623, 126680624.
- Chitobiose => N-Acetyl-D-glucosamine. Chitobiose + H2O <=> 2 N-Acetyl-D-glucosamine (R00022, EC 3.2.1.52). Catalysed by hexosaminidase: 126655184, 126661005, 126682499.
- alpha-D-Glucose 6-phosphate <=> beta-D-Fructose 6-phosphate (R02740, EC 5.3.1.9). Catalysed by glucose-6-phosphate isomerase: 126660945, 126668824.
- alpha-D-Glucose 6-phosphate <=> D-Fructose 6-phosphate (R13199, EC 5.3.1.9). Catalysed by glucose-6-phosphate isomerase: 126660945, 126668824.
- D-Glucose 1-phosphate <=> ADP-glucose. ATP + D-Glucose 1-phosphate <=> Diphosphate + ADP-glucose (R00948, EC 2.7.7.27). Catalysed by glucose-1-phosphate adenylyltransferase: 126653740, 126653989, 126655027, 126668038, 126682155, 126686209.
- UDP-glucose => UDP-6-sulfoquinovose. UDP-glucose + Sulfite <=> UDP-6-sulfoquinovose + H2O (R05775, EC 3.13.1.1). Catalysed by UDP-sulfoquinovose synthase: 126668983.
- UDP-glucuronate => UDP-apiose. UDP-glucuronate <=> UDP-apiose + CO2 (R01386). Catalysed by UDP-apiose/xylose synthase: 126655848.
- UDP-D-xylose => 1,4-beta-D-Xylan. UDP-D-xylose + 1,4-beta-D-Xylan <=> UDP + 1,4-beta-D-Xylan (R03928, EC 2.4.2.24). Catalysed by 1,4-beta-D-xylan synthase: 126653831.
- 1,4-beta-D-Xylan => D-Xylose. D-Xylose + 1,4-beta-D-Xylan <=> 1,4-beta-D-Xylan + H2O (R01433, EC 3.2.1.37). Catalysed by xylan 1,4-beta-xylosidase: 126659944, 126682203.
- UDP-L-arabinose <=> UDP-L-arabinofuranose (R09009, EC 5.4.99.30). Catalysed by reversibly glycosylated polypeptide / UDP-arabinopyranose mutase: 126674124, 126674332, 126678767, 126688229.
- Arabinan => L-Arabinose. Arabinan + H2O <=> Arabinan + L-Arabinose (R01762, EC 3.2.1.55). Catalysed by alpha-L-arabinofuranosidase: 126673495.
- GDP-mannose <=> GDP-L-galactose (R00889, EC 5.1.3.18). Catalysed by GDP-D-mannose 3', 5'-epimerase: 126673587.
- GDP-mannose <=> GDP-L-gulose (R07672, EC 5.1.3.18). Catalysed by GDP-D-mannose 3', 5'-epimerase: 126673587.
- alpha-D-Galactose 1-phosphate <=> UDP-alpha-D-galactose. UTP + alpha-D-Galactose 1-phosphate <=> Diphosphate + UDP-alpha-D-galactose (R00502, EC 2.7.7.64). Catalysed by UDP-sugar pyrophosphorylase: 126673921, 126676147.
- 1-Phospho-alpha-D-galacturonate => D-Galacturonate. ATP + D-Galacturonate <=> ADP + 1-Phospho-alpha-D-galacturonate (R01980, EC 2.7.1.44). Catalysed by galacturonokinase: 126676160.
- UDP-D-galacturonate => Pectin. n UDP-D-galacturonate <=> n UDP + Pectin (R05191, EC 2.4.1.43). Catalysed by alpha-1,4-galacturonosyltransferase: 126653985, 126656083, 126656112, 126664127, 126672012, 126676744, 126677711, 126680327, 126687154, 130014550.
- D-Fructose => D-Fructose 6-phosphate. ATP + D-Fructose <=> ADP + D-Fructose 6-phosphate (R00760, EC 2.7.1.1, 2.7.1.4). Catalysed by hexokinase: 126655094, 126665440, 126667858, 126668179, 126668476, 126672000, 126682297; fructokinase: 126653727, 126655002, 126662302, 126674561, 126677779.
- alpha-D-Xylose 1-phosphate <=> UDP-D-xylose. UTP + alpha-D-Xylose 1-phosphate <=> Diphosphate + UDP-D-xylose (R01471, EC 2.7.7.64). Catalysed by UDP-sugar pyrophosphorylase: 126673921, 126676147.
- N-Acetyl-D-galactosamine => N-Acetyl-alpha-D-galactosamine 1-phosphate. N-Acetyl-D-galactosamine + ATP <=> N-Acetyl-alpha-D-galactosamine 1-phosphate + ADP (R08967, EC 2.7.1.157). Catalysed by N-acetylgalactosamine kinase: 126669902.

## Modules complete in this genome
- UDP-Glc biosynthesis, Glc => UDP-Glc (M00549)
- UDP-GlcNAc biosynthesis, eukaryotes, Fru-6P => UDP-GlcNAc (M00892)
- UDP-L-Ara biosynthesis, L-Ala => UDP-L-Ala (M00998)
- UDP-Xyl/L-Ara biosynthesis, UDP-Glc => UDP-Xyl => UDP-L-Ala (M00997)
- UDP-GlcA/GalA biosynthesis, UDP-Glc => UDP-GlcA => UDP-GalA (M00999)
- UDP-GlcA biosynthesis, myo-inositol => GlcA => UDP-GlcA (M00994)
- UDP-GlcNAc biosynthesis, GlcNAc => UDP-GlcNAc (M01003)
- GDP-Man biosynthesis, Man => GDP-Man (M01015)
- GDP-L-Fuc biosynthesis, L-Fuc => GDP-L-Fuc (M01001)
- GDP-Man biosynthesis, Fru-6P => GDP-Man (M01000)
